Xylan degradation in Moesziomyces aphidis

Class: Glycan degradation. Proteins placed by automatic annotation (unreviewed entries).

Other members. Genes: PaG_02407 (W3VLZ1)
